Cell cycle organisation > germline development > embryogenesis > regulatory factor (GEX1)
Petunia axillaris, MapMan bin assignment (PLAZA 5.0)

Identifier: 13.7.4.1
Parent bin: Cell cycle organisation > germline development > embryogenesis

Genes assigned to this bin (2):
- Peaxi162Scf00120g00813
- Peaxi162Scf00039g01122
